Clusters of the STRING functional association network
Organism: Daphnia magna
Each line gives the genes, then the name.

APZ42_028448, APZ42_034441, APZ42_016205, APZ42_021258, APZ42_030515, APZ42_011006, APZ42_019745 -> Mixed, incl. Reduced folate carrier, and Folic acid transport
APZ42_007264, APZ42_005307, APZ42_001533, APZ42_026958, APZ42_022584 -> UDP-glucoronosyl and UDP-glucosyl transferase
EOG090X0BA8, APZ42_026892, APZ42_015145, APZ42_015555, APZ42_001694, APZ42_014728, APZ42_012155, APZ42_030177, APZ42_022231, APZ42_021008 -> FAR/SIN/STRIPAK complex, and Regulation of membrane depolarization
APZ42_027512, APZ42_022795, APZ42_029017, APZ42_022059, APZ42_034088, APZ42_031951, APZ42_031146, APZ42_026777, APZ42_022943, APZ42_022862, APZ42_018920 -> Mixed, incl. Mitochondrial carrier protein, and BESS motif
APZ42_027512, APZ42_022795, APZ42_034088, APZ42_026777, APZ42_022943 -> NAD/FAD transporter SLC25A32-like, and Glycine transport
EOG090X0BA8, APZ42_026892, APZ42_015145, APZ42_015555, APZ42_022231 -> FAR/SIN/STRIPAK complex
APZ42_027202, APZ42_032458, APZ42_013039, APZ42_027534, APZ42_025608 -> Mitochondrial L-ornithine transmembrane transport, and Regulation of glial cell differentiation
APZ42_028946, APZ42_019415, APZ42_032522, APZ42_025637, APZ42_013812, APZ42_013639, APZ42_013679, APZ42_011278, APZ42_011285, APZ42_005743, APZ42_000520, APZ42_029255, APZ42_029259, APZ42_027427, APZ42_026865, APZ42_026056, APZ42_021102, APZ42_017741 -> Mixed, incl. Menorin, and Phosphatidylserine exposure on apoptotic cell surface
APZ42_032522, APZ42_005743, APZ42_027427, APZ42_026056, APZ42_021102, APZ42_017741 -> Mixed, incl. Respiratory chain complex II assembly, and Mitochondrial electron transport, succinate to ubiquinone
APZ42_025637, APZ42_011278, APZ42_011285, APZ42_029255, APZ42_029259 -> Menorin
APZ42_027642, APZ42_031393, APZ42_022208, APZ42_026333, APZ42_016506, APZ42_023579, APZ42_028776, APZ42_016516, APZ42_011300, APZ42_022281, EOG090X07ET, APZ42_004418, APZ42_001713, APZ42_023707, APZ42_013929, APZ42_012856, EOG090X0ASS, APZ42_009882, APZ42_007336, APZ42_004419, APZ42_002619, APZ42_033669, APZ42_030319, APZ42_028261, APZ42_027009, APZ42_026729, APZ42_026733, APZ42_024879, APZ42_024509, APZ42_022630, APZ42_021568, APZ42_020985, APZ42_020605, APZ42_018705, APZ42_018761, APZ42_018372, APZ42_017271, APZ42_017448, APZ42_017598, APZ42_016997, APZ42_016348 -> Mixed, incl. Nonaspanin (TM9SF), and Arachidonic acid metabolic process
APZ42_031393, APZ42_022208, APZ42_026333, APZ42_016506, APZ42_023579, APZ42_028776, APZ42_016516, APZ42_022281, APZ42_004418, APZ42_001713, APZ42_023707, APZ42_013929, EOG090X0ASS, APZ42_009882, APZ42_007336, APZ42_004419, APZ42_028261, APZ42_026729, APZ42_026733, APZ42_024879, APZ42_024509, APZ42_022630, APZ42_020985, APZ42_020605, APZ42_018705, APZ42_018761, APZ42_017598 -> Mixed, incl. Nonaspanin (TM9SF), and Transmembrane Fragile-X-F protein
APZ42_026333, APZ42_016506, APZ42_023579, APZ42_028776, APZ42_016516, APZ42_004418, APZ42_001713, EOG090X0ASS, APZ42_009882, APZ42_007336, APZ42_004419, APZ42_028261, APZ42_024509, APZ42_018705 -> Nonaspanin (TM9SF), and sphingosine-1-phosphate phosphatase activity
APZ42_026333, APZ42_016506, APZ42_028776, APZ42_016516, APZ42_028261, APZ42_018705 -> sphingosine-1-phosphate phosphatase activity, and Methyltransferase domain
APZ42_004418, APZ42_001713, APZ42_009882, APZ42_007336, APZ42_024509 -> Nonaspanin (TM9SF)
APZ42_031393, APZ42_022208, APZ42_022281, APZ42_023707, APZ42_013929, APZ42_026729, APZ42_026733, APZ42_024879, APZ42_022630, APZ42_020985, APZ42_020605, APZ42_018761, APZ42_017598 -> Mixed, incl. Transmembrane Fragile-X-F protein , and Transmembrane protein GPR107/GPR108-like
APZ42_031393, APZ42_022208, APZ42_023707, APZ42_026729, APZ42_026733, APZ42_020605 -> Mixed, incl. Transmembrane Fragile-X-F protein , and Rhodopsin-like GPCR transmembrane domain
APZ42_022281, APZ42_024879, APZ42_022630, APZ42_020985, APZ42_018761, APZ42_017598 -> Mixed, incl. Transmembrane protein GPR107/GPR108-like, and Protein of unknown function (DUF1295)
APZ42_011300, EOG090X07ET, APZ42_012856, APZ42_002619, APZ42_030319, APZ42_027009, APZ42_021568, APZ42_018372, APZ42_017271, APZ42_017448, APZ42_016997, APZ42_016348 -> Mixed, incl. Arachidonic acid metabolic process, and Apoptosis
APZ42_011300, EOG090X07ET, APZ42_027009, APZ42_018372, APZ42_017271, APZ42_017448, APZ42_016997 -> Mixed, incl. Arachidonic acid metabolic process, and Serine incorporator (Serinc)
APZ42_012856, APZ42_002619, APZ42_030319, APZ42_021568, APZ42_016348 -> Apoptosis, and Kringle
APZ42_022565, APZ42_030848, APZ42_020703, APZ42_015091, APZ42_020492, APZ42_020182, APZ42_018751, APZ42_022297, APZ42_023403, APZ42_013554, APZ42_014895, APZ42_018961, APZ42_033095, APZ42_031491, APZ42_017654, APZ42_022580, APZ42_022703, APZ42_019998, APZ42_020804, APZ42_019230, APZ42_015602, APZ42_014981, APZ42_032877, APZ42_031665, APZ42_030812, APZ42_030857, APZ42_021743, APZ42_020284, APZ42_020022, APZ42_020124, APZ42_020190, APZ42_018280 -> Mixed, incl. Galactose-3-O-sulfotransferase, and Protein strawberry notch
APZ42_022565, APZ42_020703, APZ42_015091, APZ42_020492, APZ42_013554, APZ42_014895, APZ42_018961, APZ42_031491, APZ42_022580, APZ42_019998, APZ42_020804, APZ42_015602, APZ42_014981, APZ42_031665, APZ42_030857, APZ42_021743, APZ42_020022, APZ42_020124, APZ42_018280 -> Mixed, incl. Galactose-3-O-sulfotransferase, and Protein strawberry notch
APZ42_020492, APZ42_013554, APZ42_014895, APZ42_018961, APZ42_019998, APZ42_020804, APZ42_015602, APZ42_031665, APZ42_021743, APZ42_020022, APZ42_020124, APZ42_018280 -> Mixed, incl. Galactose-3-O-sulfotransferase, and Protein strawberry notch
APZ42_014895, APZ42_018961, APZ42_020022, APZ42_020124, APZ42_018280 -> Galactose-3-O-sulfotransferase
APZ42_022565, APZ42_020703, APZ42_015091, APZ42_022580, APZ42_030857 -> Mixed, incl. Protein strawberry notch, and Aminoacyl-tRNA editing domain
APZ42_030848, APZ42_020182, APZ42_018751, APZ42_022297, APZ42_023403, APZ42_033095, APZ42_017654, APZ42_022703, APZ42_019230, APZ42_032877, APZ42_030812, APZ42_020284, APZ42_020190 -> Mixed, incl. Guanine-nucleotide dissociation stimulator, CDC24, conserved site, and Protein FAM234
APZ42_029884, APZ42_011474, APZ42_015055, APZ42_034128, APZ42_025809, APZ42_018713 -> Mixed, incl. Ectoderm formation, and Coronin
APZ42_020182, APZ42_018751, APZ42_033095, APZ42_022703, APZ42_020190 -> Phospholipase A2 activity, and Acetyltransferase activity
APZ42_017654, APZ42_019230, APZ42_032877, APZ42_030812, APZ42_020284 -> Mixed, incl. Divergent CRAL/TRIO domain, and Beta-tubulin binding
APZ42_031914, APZ42_023511, APZ42_030078, APZ42_023449, APZ42_011913, APZ42_027869, APZ42_027218, APZ42_034434, APZ42_031340, APZ42_030203, APZ42_021348, EOG090X017N, APZ42_017858 -> Mixed, incl. Lipase-like, and Domain of unknown function DUF4758
APZ42_031914, APZ42_030078, APZ42_023449, APZ42_011913, APZ42_017858 -> Mixed, incl. protein-DNA covalent cross-linking repair, and Domain found in Dishevelled, Egl-10, and Pleckstrin (DEP)
APZ42_027869, APZ42_034434, APZ42_031340, APZ42_021348, EOG090X017N -> Mixed, incl. Domain of unknown function DUF4758, and Chitin binding Peritrophin-A domain
APZ42_031783, APZ42_010992, APZ42_028321, APZ42_028783, APZ42_020295, APZ42_029743, APZ42_029289, APZ42_015348, APZ42_011975, APZ42_029771, APZ42_029565, APZ42_027473 -> Mixed, incl. Group 7 allergen, and u-PAR/Ly-6 domain
APZ42_028321, APZ42_029743, APZ42_029289, APZ42_029771, APZ42_027473 -> Mixed, incl. Drought induced 19 protein type, zinc-binding domain, and Group 7 allergen
APZ42_016664, APZ42_016667, APZ42_019897, APZ42_013136, APZ42_010335, APZ42_031255, APZ42_014782, APZ42_013138, APZ42_013262, APZ42_013265, APZ42_011275, APZ42_002890, APZ42_033646, APZ42_033645, APZ42_032178, APZ42_029677, APZ42_028848 -> Four repeated domains in the Fasciclin I family of proteins, present in many other contexts.
APZ42_019897, APZ42_013136, APZ42_010335, APZ42_031255, APZ42_014782, APZ42_013262, APZ42_013265, APZ42_011275, APZ42_002890, APZ42_033646, APZ42_029677, APZ42_028848 -> Four repeated domains in the Fasciclin I family of proteins, present in many other contexts.
APZ42_019897, APZ42_013136, APZ42_031255, APZ42_013262, APZ42_028848 -> Four repeated domains in the Fasciclin I family of proteins, present in many other contexts.
APZ42_010335, APZ42_011275, APZ42_002890, APZ42_033646, APZ42_029677 -> Four repeated domains in the Fasciclin I family of proteins, present in many other contexts.
APZ42_018473, APZ42_012905, APZ42_005424, APZ42_004282, APZ42_021054 -> Mixed, incl. Amino sugar and nucleotide sugar metabolism
